Target: Hsd3b1
Organism: Mus musculus (translated from human by orthology)
Identifier: P24815
Protein name: 3 beta-hydroxysteroid dehydrogenase/Delta 5-->4-isomerase type 1

Regulation collected from pathway and interaction resources:
Creb1 (Cyclic AMP-responsive element-binding protein 1) activates Hsd3b1 [SPIKE; PMID 21826657]
Crtc2 (CREB-regulated transcription coactivator 2) activates Hsd3b1 [SPIKE; PMID 21826657]
Signalling regulators without a cited paper, each activates Hsd3b1: Nr4a1, Nr5a2 [Wang]
Nr4a1 (Nuclear receptor subfamily 4 group A member 1) induces transcription of Hsd3b1 [ExTRI, GEREDB, JASPAR, SIGNOR, TRRUST, DoRothEA confidence A; PMID 15208301, 15498889, 15615861, 15666793, 19022561, 20083153, 23874725]
Nr5a1 (Steroidogenic factor 1) induces transcription of Hsd3b1 [ARACNe-GTEx, ExTRI, IntAct, SIGNOR, TFactS, TRRD, TRRUST, DoRothEA confidence A; PMID 15615861, 15928316, 19022561, 22615892, 23530236, 23874725]
Nr5a2 induces transcription of Hsd3b1 [ExTRI, SIGNOR, TRRUST, DoRothEA confidence D; PMID 14671206, 15928316, 19022561, 23874725]
Nr3c1 (Glucocorticoid receptor) induces transcription of Hsd3b1 [ExTRI, NTNU.Curated; PMID 12429139, 23831357]
Eno1 (Alpha-enolase) induces transcription of Hsd3b1 [ExTRI, TRRUST; PMID 15642786]
Fos (Protein c-Fos) induces transcription of Hsd3b1 [SIGNOR; PMID 19022561]
Hif1a (Hypoxia-inducible factor 1-alpha) induces transcription of Hsd3b1 [Pavlidis2021; PMID 18930903]
Jun (Transcription factor Jun) induces transcription of Hsd3b1 [SIGNOR; PMID 19022561]
Nr1h4 (Bile acid receptor) induces transcription of Hsd3b1 [ARACNe-GTEx, ExTRI, GEREDB, TRRUST, DoRothEA confidence D; PMID 19059462]
Sf1 (Splicing factor 1) induces transcription of Hsd3b1 [TRRUST; PMID 23874725]
Sp1 induces transcription of Hsd3b1 [DoRothEA-A, HTRI, HTRIdb, TRRUST, DoRothEA confidence A; PMID 8584035]
Yy1 (Transcriptional repressor protein YY1) induces transcription of Hsd3b1 [DoRothEA-A, ExTRI, HTRI, HTRIdb, NTNU.Curated, SIGNOR, TRRUST, DoRothEA confidence A; PMID 15291746]